# Viral life cycle - HIV-1 - Neomicrococcus aestuarii
KEGG pathway nae03250
Organism: Neomicrococcus aestuarii (Prokaryotes > Bacteria > Actinomycetota > Neomicrococcus)
Derived from the reference map by orthology, which does not show that the pathway is active here.
Class: Genetic Information Processing > Information processing in viruses

Genes:
- BHE16_08180: peptidylprolyl isomerase [K03767; EC 5.2.1.8]
